# Protein homeostasis > proteolysis > serine-type peptidase activities > mitochondrion Clp-type protease complex > chaperone component ClpX

Organism: Pisum sativum
Source: MapMan bin assignment (PLAZA 5.0)

Genes assigned to this bin (6):
- Psat0s1467g0160
- Psat1g111720
- Psat3g033000
- Psat3g033160
- Psat5g077080
- Psat5g143880

Identifier: 19.4.2.8.2
Parent bin: Protein homeostasis > proteolysis > serine-type peptidase activities > mitochondrion Clp-type protease complex
